CMP-3-deoxy-D-manno-octulosonate biosynthesis in Phocaeicola coprocola

Class: Nucleotide-sugar biosynthesis. Proteins placed by automatic annotation (unreviewed entries).

Sub-pathway: CMP-3-deoxy-D-manno-octulosonate from 3-deoxy-D-manno-octulosonate and CTP
Step 1 of 1: 3-deoxy-manno-octulosonate cytidylyltransferase (EC 2.7.7.38). Genes: kdsB (DWY20_05740, A0A412GSW9)
  3-deoxy-alpha-D-manno-oct-2-ulosonate + CTP = CMP-3-deoxy-beta-D-manno-octulosonate + diphosphate [RHEA:23448]
